Phosphatidylethanolamine biosynthesis in Saccharopolyspora rectivirgula

Class: Phospholipid metabolism. Proteins placed by automatic annotation (unreviewed entries).

Sub-pathway: phosphatidylethanolamine from CDP-diacylglycerol
Step 2 of 2: phosphatidylserine decarboxylase (EC 4.1.1.65). Genes: psd (GU90_17400, A0A073ATU5)
  a 1,2-diacyl-sn-glycero-3-phospho-L-serine + H(+) = a 1,2-diacyl-sn-glycero-3-phosphoethanolamine + CO2 [RHEA:20828]
